Organism: Paraburkholderia aromaticivorans. Proteins placed by automatic annotation (unreviewed entries).

Sub-pathway: phosphatidylethanolamine from CDP-diacylglycerol
Step 2 of 2: phosphatidylserine decarboxylase (EC 4.1.1.65). Genes: psd (CJU94_18605, A0A248VLP1)
  a 1,2-diacyl-sn-glycero-3-phospho-L-serine + H(+) = a 1,2-diacyl-sn-glycero-3-phosphoethanolamine + CO2 [RHEA:20828]

Pathway: phosphatidylethanolamine biosynthesis (phospholipid metabolism) in Paraburkholderia aromaticivorans.
